(R)-pantothenate biosynthesis in Phnomibacter ginsenosidimutans

Class: Cofactor biosynthesis. Proteins placed by automatic annotation (unreviewed entries).

Sub-pathway: beta-alanine from L-aspartate
Step 1 of 1: aspartate 1-decarboxylase (EC 4.1.1.11). Genes: panD (GLV81_04620, A0A6I6G7K8)
  L-aspartate + H(+) = beta-alanine + CO2 [RHEA:19497]

Sub-pathway: (R)-pantothenate from (R)-pantoate and beta-alanine
Step 1 of 1: pantoate--beta-alanine ligase (AMP-forming) (EC 6.3.2.1). Genes: panC (GLV81_04625, A0A6I6G623)
  (R)-pantoate + beta-alanine + ATP = (R)-pantothenate + AMP + diphosphate + H(+) [RHEA:10912]
